One subsystem of EMBL GEMs Salibacterium qingdaonense CGMCC 1 6134, a genome-scale metabolic model of Salibacterium qingdaonense CGMCC 1 6134: 3 reactions and 3 genes.
The model file names no subsystems; reactions are grouped by the subsystem or pathway that their identifiers have in BiGG, VMH, KEGG or MetaCyc, so a group may be only a fragment of its pathway.

1. Glycerate kinase, EC 2.7.1.31
   ATP + (R)-Glycerate -> 3-Phospho-D-glycerate + ADP + H+  (cytosol)
   Genes: WP_090925214.1

2. Glycolate dehydrogenase (NAD), EC 1.1.1.79
   Glyoxylate + H+ + NADH -> Glycolate + NAD+  (cytosol)
   Genes: WP_090926943.1 or WP_090928668.1

3. Glycolate dehydrogenase (NADP), EC 1.1.1.79
   Glyoxylate + H+ + NADPH -> Glycolate + NADP+  (cytosol)
   Genes: WP_090928668.1

Genes: WP_090925214.1, WP_090926943.1, WP_090928668.1

Subsystem: Glyoxylate Metabolism